Organism: Pan paniscus
Source: Rat Genome Database Pathway Ontology annotations
Evidence codes: ISO sequence orthology

Genes annotated directly (11):
- TIMM10 (translocase of inner mitochondrial membrane 10): ISO PMID:14726512
- TIMM10B (translocase of inner mitochondrial membrane 10B): ISO PMID:14726512
- TIMM22 (translocase of inner mitochondrial membrane 22): ISO PMID:14726512
- TIMM9 (translocase of inner mitochondrial membrane 9): ISO PMID:14726512
- TOMM20 (translocase of outer mitochondrial membrane 20): ISO PMID:25980382
- TOMM22 (translocase of outer mitochondrial membrane 22): ISO PMID:25980382
- TOMM40 (translocase of outer mitochondrial membrane 40): ISO PMID:25980382
- TOMM5 (translocase of outer mitochondrial membrane 5): ISO PMID:25980382
- TOMM6 (translocase of outer mitochondrial membrane 6): ISO PMID:25980382
- TOMM7 (translocase of outer mitochondrial membrane 7): ISO PMID:25980382
- TOMM70 (translocase of outer mitochondrial membrane 70): ISO PMID:25980382

Pathway: carrier pathway of mitochondrial protein import
The carrier pathway delivers many of the inner mitochondrial membrane proteins. These proteins are synthesized without a presequence.
Identifier: PW:0002138
Parent terms: is a mitochondrial protein import pathway
